AGORA2 Escherichia coli ERR2221250: Folate metabolism
Organism: Escherichia coli ERR2221250
21 reactions and 16 genes.

1. 4-amino-4-deoxychorismate synthase (ADCS), EC 2.6.1.85
   chorismate + L-glutamine -> 4-amino-4-deoxychorismate + L-glutamate  (cytosol)
   Genes: ERR2221250.contigs.RAST.CDS.4765 or ERR2221250.contigs.RAST.CDS.1123 or ERR2221250.contigs.RAST.CDS.1682
   MetaNetX MNXR30623

2. 4-aminobenzoate synthase (ADCL), EC 4.1.3.38
   4-amino-4-deoxychorismate -> 4-Aminobenzoate + H+ + Pyruvate  (cytosol)
   Genes: ERR2221250.contigs.RAST.CDS.3543
   MetaNetX MNXR467

3. dihydropteroate synthase (DHPS), EC 2.5.1.15
   2-Amino-4-hydroxy-6-hydroxymethyl-7,8-dihydropteridine + 4-Aminobenzoate -> Dihydropteroate + H2O  (cytosol)
   Genes: ERR2221250.contigs.RAST.CDS.4689
   MetaNetX MNXR1587

4. dihydrofolate synthase (DHFS), EC 6.3.2.12
   ATP + Dihydropteroate + L-glutamate -> ADP + 7,8-Dihydrofolate + H+ + phosphate  (cytosol)
   Genes: ERR2221250.contigs.RAST.CDS.590 and ERR2221250.contigs.RAST.CDS.590
   MetaNetX MNXR32670

5. dihydrofolate reductase (DHFOR2), EC 1.5.1.3
   7,8-Dihydrofolate + NADP+ <-> Folate + NADPH  (cytosol)
   Genes: ERR2221250.contigs.RAST.CDS.5188 or ERR2221250.contigs.RAST.CDS.2544
   MetaNetX MNXR2269

6. Dihydrofolate Reductase (DHFR), EC 1.5.1.3
   7,8-Dihydrofolate + H+ + NADPH <-> NADP+ + 5,6,7,8-Tetrahydrofolate  (cytosol)
   Genes: ERR2221250.contigs.RAST.CDS.5188 or ERR2221250.contigs.RAST.CDS.2544
   Rhea 15012; KEGG R00939; MetaNetX MNXR97401

7. TetrahydrofolateL-glutamate gamma-ligase (ADP-forming) (FPGS_tm), EC 6.3.2.17
   ATP + L-glutamate + 5,6,7,8-Tetrahydrofolate -> ADP + H+ + phosphate + Tetrahydrofolyl-[Glu](2)  (cytosol)
   Genes: ERR2221250.contigs.RAST.CDS.590 and ERR2221250.contigs.RAST.CDS.590
   MetaNetX MNXR82872

8. dihydropteroate synthase (FOLD3), EC 2.5.1.15
   2-Amino-4-hydroxy-6-hydroxymethyl-7,8-dihydropteridine diphosphate + 4-Aminobenzoate -> Dihydropteroate + Diphosphate  (cytosol)
   Genes: ERR2221250.contigs.RAST.CDS.4689
   MetaNetX MNXR69004

9. Folylpolyglutamate Synthetase (10Fthf) (FPGS7), EC 6.3.2.17
   10-Formyltetrahydrofolate + ATP + 4 L-glutamate -> 10-formyltetrahydrofolate-[Glu](5) + ADP + 3 H2O + H+ + phosphate  (cytosol)
   Genes: ERR2221250.contigs.RAST.CDS.590 and ERR2221250.contigs.RAST.CDS.590
   MetaNetX MNXR81305

10. alkaline phosphatase (Dihydroneopterin) (AKP1), EC 3.1.3.1
   7,8-dihydroneopterin 3-triphosphate(4-) + 3 H2O -> Dihydroneopterin + 2 H+ + 3 phosphate  (cytosol)
   Genes: ERR2221250.contigs.RAST.CDS.1300
   MetaNetX MNXR603

11. dihydroneopterin aldolase (DHNPA), EC 4.1.2.25
   Dihydroneopterin -> 2-Amino-4-hydroxy-6-hydroxymethyl-7,8-dihydropteridine + glycolaldehyde  (cytosol)
   Genes: ERR2221250.contigs.RAST.CDS.4573
   MetaNetX MNXR1567

12. 2-amino-4-hydroxy-6-hydroxymethyldihydropteridine diphosphokinase (HPPK), EC 2.7.6.3
   2-Amino-4-hydroxy-6-hydroxymethyl-7,8-dihydropteridine + ATP -> 2-Amino-4-hydroxy-6-hydroxymethyl-7,8-dihydropteridine diphosphate + AMP + H+  (cytosol)
   Genes: ERR2221250.contigs.RAST.CDS.3302
   MetaNetX MNXR55638

13. 5-Formethyltetrahydrofolate Cyclo-Ligase (FTHFCL), EC 6.3.3.2
   5-formyltetrahydrofolate(2-) + ATP -> ADP + 5,10-Methenyltetrahydrofolate + phosphate  (cytosol)
   Genes: ERR2221250.contigs.RAST.CDS.5013
   Rhea 10491; KEGG R02301; MetaNetX MNXR99668

14. Methenyltetrahydrofolate Cyclohydrolase (MTHFC), EC 3.5.4.9
   H2O + 5,10-Methenyltetrahydrofolate <-> 10-Formyltetrahydrofolate + H+  (cytosol)
   Genes: ERR2221250.contigs.RAST.CDS.853 and ERR2221250.contigs.RAST.CDS.853
   Rhea 23703; KEGG R01655; MetaNetX MNXR101748

15. formyltetrahydrofolate deformylase (FTHFD), EC 3.5.1.10
   10-Formyltetrahydrofolate + H2O -> Formate + H+ + 5,6,7,8-Tetrahydrofolate  (cytosol)
   Genes: ERR2221250.contigs.RAST.CDS.1107
   MetaNetX MNXR2317

16. Methylenetetrahydrofolate Dehydrogenase (NADP) (MTHFD), EC 1.5.1.5
   5,10-Methylenetetrahydrofolate + NADP+ <-> 5,10-Methenyltetrahydrofolate + NADPH  (cytosol)
   Genes: ERR2221250.contigs.RAST.CDS.853 and ERR2221250.contigs.RAST.CDS.853
   Rhea 22815; KEGG R01220; MetaNetX MNXR101749

17. methylenetetrahydrofolate reductase NADPH2 (METFR), EC 1.5.1.20
   5-Methyltetrahydrofolate + NADP+ <-> 2 H+ + 5,10-Methylenetetrahydrofolate + NADPH  (cytosol)
   Genes: ERR2221250.contigs.RAST.CDS.1250
   MetaNetX MNXR3645

18. GTP 7, 8-8, 9-Dihydrolase (r0120), EC 3.5.4.16
   GTP + H2O -> Formamidopyrimidine nucleoside triphosphate  (cytosol)
   Genes: ERR2221250.contigs.RAST.CDS.2716
   MetaNetX MNXR2834

19. Formamidopyrimidine Nucleoside Triphosphate 7, 8-8, 9-Dihydrolase (r0775), EC 3.5.4.16
   Formamidopyrimidine nucleoside triphosphate + H2O -> 2,5-Diaminopyrimidine nucleoside triphosphate + Formate + H+  (cytosol)
   Genes: ERR2221250.contigs.RAST.CDS.2716
   MetaNetX MNXR85297

20. GTP 7, 8-8, 9-Dihydrolase (r0777), EC 3.5.4.16
   2,5-Diaminopyrimidine nucleoside triphosphate -> 2,5-Diamino-6-(5-triphosphoryl-3,4-trihydroxy-2-oxopentyl)- amino-4-oxopyrimidine  (cytosol)
   Genes: ERR2221250.contigs.RAST.CDS.2716
   MetaNetX MNXR74388

21. 2-Amino-4-Hydroxy-6- (Erythro-1, 2, 3-Trihydroxypropyl) Dihydropteridine Triphosphate 7, 8-8, 9-Dihydrolase (r0708), EC 3.5.4.16
   7,8-dihydroneopterin 3-triphosphate(4-) + H2O -> 2,5-Diamino-6-(5-triphosphoryl-3,4-trihydroxy-2-oxopentyl)- amino-4-oxopyrimidine  (cytosol)
   Genes: ERR2221250.contigs.RAST.CDS.2716
   MetaNetX MNXR74304

Genes: ERR2221250.contigs.RAST.CDS.3543, ERR2221250.contigs.RAST.CDS.4765, ERR2221250.contigs.RAST.CDS.1123, ERR2221250.contigs.RAST.CDS.1682, ERR2221250.contigs.RAST.CDS.1300, ERR2221250.contigs.RAST.CDS.5188, ERR2221250.contigs.RAST.CDS.2544, ERR2221250.contigs.RAST.CDS.590, ERR2221250.contigs.RAST.CDS.4573, ERR2221250.contigs.RAST.CDS.4689, ERR2221250.contigs.RAST.CDS.5013, ERR2221250.contigs.RAST.CDS.1107, ERR2221250.contigs.RAST.CDS.3302, ERR2221250.contigs.RAST.CDS.1250, ERR2221250.contigs.RAST.CDS.853, ERR2221250.contigs.RAST.CDS.2716